A KEGG organism pathway
Organism: Candidatus Tenderia electrophaga (Prokaryotes > Bacteria > other Gammaproteobacteria > Tenderia)
Genes are placed on KEGG's reference pathway by orthology. The organism may not use every step.

Interactions and regulation (reference wiring, genes placed by orthology):
- Key: -> activation, -| inhibition, => induced expression, =| repressed expression, --- binding, -+- dissociation, ..> indirect effect, -/- lost interaction, ... state change.
- Orthophosphate is linked to the complex of Tel_01290 [pstB]/Tel_10605 [pstB]/Tel_10645 [pstB] + Tel_10600 [pstA]/Tel_10640 [pstA] + Tel_01300 [pstC]/Tel_10595 [pstC]/Tel_10635 [pstC] + Tel_01305 [pstS]/Tel_10585 [pstS]/Tel_10590 [pstS] (relation type not given)
- Nitrate/Nitrite/Cyanate is linked to the complex of Tel_06985 [nrtC]/Tel_11990 [nrtC] + Tel_06980 [nrtB]/Tel_11995 [nrtB] + Tel_06975 [nrtA]/Tel_12000 [nrtA] (relation type not given)
- Lipopolysaccharide is linked to the complex of Tel_13620 [wzt] + Tel_13625 [wzm] (relation type not given)
- Lipo-oligosaccharide is linked to the complex of Tel_16470 [nodI] + Tel_16475 [nodJ] (relation type not given)
- Fe3+ is linked to the complex of Tel_13455 [afuC] + Tel_01840 [afuB] + Tel_01835 [afuA] (relation type not given)
- Molybdate is linked to the complex of Tel_08865 [modC] + Tel_08860 [modB] + Tel_08855 [modA] (relation type not given)
- Lipoprotein is linked to the complex of Tel_09715 [lolD] + Tel_09720 [lolC_E_F] (relation type not given)
- Lipopolysaccharide is linked to the complex of Tel_00320 [lptB] + Tel_04370 [lptG] + Tel_04365 [lptF] (relation type not given)
- Heme is linked to the complex of Tel_16600 [ccmA] + Tel_16605 [ccmB] + Tel_16610 [ccmC] (relation type not given)
- Maltose/Maltodextrin is linked to Tel_12690 [msmX] (relation type not given)
- Galactose oligosaccharide/Cyclomaltodextrin/Maltodextrin is linked to Tel_12690 [msmX] (relation type not given)
- Melibiose/Raffinose/Isomaltotriose is linked to Tel_12690 [msmX] (relation type not given)
- Mannitol/D-Sorbitol is linked to Tel_12690 [msmX] (relation type not given)
- Sucrose/Maltose/alpha,alpha-Trehalose is linked to Tel_12690 [msmX] (relation type not given)
- alpha,alpha-Trehalose/Maltose is linked to the complex of Tel_12695 [thuG] + Tel_12700 [thuF] + Tel_12705 [thuE] (relation type not given)
- Cellobiose is linked to Tel_12690 [msmX] (relation type not given)
- alpha-1,5-L-Arabinobiose/alpha-1,5-L-Arabinotriose/alpha-1,5-L-Arabinotetraose is linked to Tel_12690 [msmX] (relation type not given)
- Chitobiose is linked to Tel_12690 [msmX] (relation type not given)
- Phospholipid is linked to the complex of Tel_05150 [mlaF]/Tel_16230 [mlaF] + Tel_05155 [mlaE]/Tel_16235 [mlaE] + Tel_16250 [mlaC] + Tel_05145 [mlaD]/Tel_16240 [mlaD] + Tel_16255 [mlaB] (relation type not given)
- D-Glucose/D-Mannose is linked to Tel_12690 [msmX] (relation type not given)
- Zinc cation is linked to the complex of Tel_10170 [znuC] + Tel_10175 [znuB] + Tel_10160 [znuA] (relation type not given)
- Cobalt ion is linked to the complex of Tel_09580 [cbiQ] + Tel_09585 [cbiM] (relation type not given)
- Nickel is linked to the complex of Tel_09580 [cbiQ] + Tel_09585 [cbiM] + Tel_09595 [cbiK] (relation type not given)

Genes:
- Tel_06975: nitrate ABC transporter substrate-binding protein [K15576]
- Tel_12000: nitrate ABC transporter substrate-binding protein [K15576]
- Tel_06980: nitrate ABC transporter permease [K15577]
- Tel_11995: nitrate ABC transporter permease [K15577]
- Tel_06985: nitrate/sulfonate/bicarbonate ABC transporter ATP-binding protein [K15578; EC 7.3.2.4]
- Tel_11990: bacitracin ABC transporter ATP-binding protein [K15578; EC 7.3.2.4]
- Tel_08855: hypothetical protein [K02020]
- Tel_08860: molybdenum ABC transporter permease [K02018]
- Tel_08865: molybdenum ABC transporter ATP-binding protein [K02017; EC 7.3.2.5]
- Tel_01835: hypothetical protein [K02012]
- Tel_01840: hypothetical protein [K02011]
- Tel_13455: hypothetical protein [K02010; EC 7.2.2.7]
- Tel_12690: ABC transporter ATP-binding protein [K10112; EC 7.5.2.-]
- Tel_12705: ABC transporter substrate-binding protein [K10236]
- Tel_12700: ABC transporter permease [K10237]
- Tel_12695: sugar ABC transporter permease [K10238]
- Tel_16250: hypothetical protein [K07323]
- Tel_05145: hypothetical protein [K02067]
- Tel_16240: outer membrane lipid asymmetry maintenance protein MlaD [K02067]
- Tel_05155: hypothetical protein [K02066]
- Tel_16235: ABC transporter permease [K02066]
- Tel_16255: hypothetical protein [K07122]
- Tel_05150: polyamine ABC transporter ATP-binding protein [K02065]
- Tel_16230: ABC transporter ATP-binding protein [K02065]
- Tel_01305: ABC transporter substrate-binding protein [K02040]
- Tel_10585: phosphate-binding protein [K02040]
- Tel_10590: phosphate ABC transporter substrate-binding protein [K02040]
- Tel_01300: phosphate ABC transporter permease [K02037]
- Tel_10595: phosphate ABC transporter permease [K02037]
- Tel_10635: phosphate ABC transporter permease [K02037]
- Tel_10600: phosphate ABC transporter permease [K02038]
- Tel_10640: phosphate ABC transporter permease [K02038]
- Tel_01290: phosphate import ATP-binding protein PstB [K02036; EC 7.3.2.1]
- Tel_10605: phosphate ABC transporter ATP-binding protein [K02036; EC 7.3.2.1]
- Tel_10645: phosphate ABC transporter ATP-binding protein [K02036; EC 7.3.2.1]
- Tel_10160: hypothetical protein [K09815]
- Tel_10175: hypothetical protein [K09816]
- Tel_10170: zinc ABC transporter ATP-binding protein [K09817; EC 7.2.2.20]
- Tel_09585: hypothetical protein [K02007]
- Tel_09580: hypothetical protein [K02008]
- Tel_09595: ATP-dependent DNA ligase [K10094]
- Tel_09590: hypothetical protein [K16915]
- Tel_13625: ABC transporter [K09690]
- Tel_13620: polysaccharide/polyol phosphate ABC transporter ATP-binding protein [K09691; EC 7.5.2.14]
- Tel_16475: nodulation protein NodJ [K09694]
- Tel_16470: hypothetical protein [K09695]
- Tel_09720: cell division protein FtsX [K09808]
- Tel_09715: lipoprotein ABC transporter ATP-binding protein [K09810; EC 7.6.2.-]
- Tel_16610: heme ABC transporter permease [K02195]
- Tel_16605: heme ABC transporter permease [K02194]
- Tel_16600: heme ABC transporter ATP-binding protein [K02193; EC 7.6.2.5]
- Tel_04365: hypothetical protein [K07091]
- Tel_04370: hypothetical protein [K11720]
- Tel_00320: LPS export ABC transporter ATP-binding protein [K06861; EC 7.5.2.5]
- Tel_00570: hypothetical protein [K09811]
- Tel_00565: cell division ATP-binding protein FtsE [K09812]
- Tel_02845: lipid A export permease/ATP-binding protein MsbA [K11085; EC 7.5.2.6]
- Tel_13845: multidrug ABC transporter ATP-binding protein [K18889]
- Tel_13850: hypothetical protein [K18890]
- Tel_04870: metal ABC transporter permease [K24821]

The pathway described above: ABC transporters - Candidatus Tenderia electrophaga
KEGG pathway tee02010
Class: Environmental Information Processing > Membrane transport
